Pathway: O-Antigen nucleotide sugar biosynthesis - Pseudoalteromonas piscicida
KEGG pathway ppis00541
Organism: Pseudoalteromonas piscicida (Prokaryotes > Bacteria > other Gammaproteobacteria > Pseudoalteromonas)
The steps and any description are KEGG's general ones. This genome's genes are matched to them by orthology.
Class: Metabolism > Glycan biosynthesis and metabolism

The O-antigen is a repetitive glycan polymer with a repeat unit of two to six sugar residues, and comprises the outermost and immunogenic domain of the lipopolysaccharide (map00540). Most of the sugar residues are derived from nucleotide sugars and the genes for their biosynthesis seem to be well conserved among Gram-negative bacterial species. They include UDP-sugars synthesized from Glc-1P via UDP-Glc or from GlcNAc-1P via UDP-GlcNAc, GDP-sugars synthesized from Fru-6P via GDP-Man, and dTDP-sugars and CDP-sugars synthesized from Glc-1P via dTDP-Glc and CDP-Glc, respectively. CMP-sugars are also synthesized from UDP-GlcNAc. The O-antigen nucleotide sugar biosynthesis genes often form gene clusters with glycosyltransferase genes and other processing genes such as for translocation and polymerization.

UDP-ManNAc3NAcA biosynthesis, UDP-GlcNAc => UDP-ManNAc3NAcA (module M01035, complete in this genome)
(1) UDP-N-acetyl-alpha-D-glucosamine => UDP-N-acetyl-2-amino-2-deoxy-D-glucuronate. UDP-N-acetyl-alpha-D-glucosamine + 2 NAD+ + H2O <=> UDP-N-acetyl-2-amino-2-deoxy-D-glucuronate + 2 NADH + 2 H+ (R00421, EC 1.1.1.136). Catalysed by UDP-N-acetyl-D-glucosamine/UDP-N-acetyl-D-galactosamine dehydrogenase: B1L02_14605.
(2) UDP-N-acetyl-2-amino-2-deoxy-D-glucuronate => UDP-2-acetamido-2-deoxy-alpha-D-ribo-hex-3-uluronate. UDP-N-acetyl-2-amino-2-deoxy-D-glucuronate + NAD+ <=> UDP-2-acetamido-2-deoxy-alpha-D-ribo-hex-3-uluronate + NADH + H+ (R10140, EC 1.1.1.335). Catalysed by UDP-N-acetyl-2-amino-2-deoxyglucuronate dehydrogenase: B1L02_14600.
(3) UDP-2-acetamido-2-deoxy-alpha-D-ribo-hex-3-uluronate => UDP-2-acetamido-3-amino-2,3-dideoxy-alpha-D-glucuronate. UDP-2-acetamido-2-deoxy-alpha-D-ribo-hex-3-uluronate + L-Glutamate <=> UDP-2-acetamido-3-amino-2,3-dideoxy-alpha-D-glucuronate + 2-Oxoglutarate (R10141, EC 2.6.1.98). Catalysed by UDP-2-acetamido-2-deoxy-ribo-hexuluronate aminotransferase: B1L02_14590.
(4) UDP-2-acetamido-3-amino-2,3-dideoxy-alpha-D-glucuronate => UDP-2,3-diacetamido-2,3-dideoxy-alpha-D-glucuronate. Acetyl-CoA + UDP-2-acetamido-3-amino-2,3-dideoxy-alpha-D-glucuronate <=> CoA + UDP-2,3-diacetamido-2,3-dideoxy-alpha-D-glucuronate (R10100, EC 2.3.1.201). Catalysed by UDP-2-acetamido-3-amino-2,3-dideoxy-glucuronate N-acetyltransferase: B1L02_14595.
(5) UDP-2,3-diacetamido-2,3-dideoxy-alpha-D-glucuronate <=> UDP-2,3-diacetamido-2,3-dideoxy-alpha-D-mannuronate (R09600, EC 5.1.3.23). Catalysed by UDP-GlcNAc3NAcA epimerase: B1L02_14620.

CMP-KDO biosynthesis, ribulose-5P => CMP-KDO (module M00063, complete in this genome)
(1) D-Ribulose 5-phosphate <=> D-Arabinose 5-phosphate. D-Arabinose 5-phosphate <=> D-Ribulose 5-phosphate (R01530, EC 5.3.1.13). Catalysed by arabinose-5-phosphate isomerase: B1L02_17000.
(2) D-Arabinose 5-phosphate => 3-Deoxy-D-manno-octulosonate 8-phosphate. 3-Deoxy-D-manno-octulosonate 8-phosphate + Orthophosphate <=> Phosphoenolpyruvate + D-Arabinose 5-phosphate + H2O (R03254, EC 2.5.1.55). Catalysed by 2-dehydro-3-deoxyphosphooctonate aldolase (KDO 8-P synthase): B1L02_13255.
(3) 3-Deoxy-D-manno-octulosonate 8-phosphate => 3-Deoxy-D-manno-octulosonate. 3-Deoxy-D-manno-octulosonate 8-phosphate + H2O <=> 3-Deoxy-D-manno-octulosonate + Orthophosphate (R03350, EC 3.1.3.45). Catalysed by 3-deoxy-D-manno-octulosonate 8-phosphate phosphatase (KDO 8-P phosphatase): B1L02_17005.
(4) 3-Deoxy-D-manno-octulosonate => CMP-3-deoxy-D-manno-octulosonate. CTP + 3-Deoxy-D-manno-octulosonate <=> Diphosphate + CMP-3-deoxy-D-manno-octulosonate (R03351, EC 2.7.7.38). Catalysed by 3-deoxy-manno-octulosonate cytidylyltransferase (CMP-KDO synthetase): B1L02_07620.

dTDP-L-Rha biosynthesis, Glc-1P => dTDP-L-Rha (module M00793, complete in this genome)
(1) D-Glucose 1-phosphate => dTDP-glucose. dTTP + D-Glucose 1-phosphate <=> Diphosphate + dTDP-glucose (R02328, EC 2.7.7.24). Catalysed by glucose-1-phosphate thymidylyltransferase: rfbA (B1L02_14540), rfbA (B1L02_14655).
(2) dTDP-glucose => dTDP-4-oxo-6-deoxy-D-glucose. dTDP-glucose <=> dTDP-4-oxo-6-deoxy-D-glucose + H2O (R06513, EC 4.2.1.46). Catalysed by dTDP-glucose 4,6-dehydratase: B1L02_10965, rfbB (B1L02_14530), rfbB (B1L02_14660).
(3) dTDP-4-oxo-6-deoxy-D-glucose <=> dTDP-4-dehydro-beta-L-rhamnose (R06514, EC 5.1.3.13). Catalysed by dTDP-4-dehydrorhamnose 3,5-epimerase: rfbC (B1L02_14535).
(4) dTDP-4-dehydro-beta-L-rhamnose => dTDP-L-rhamnose. dTDP-L-rhamnose + NADP+ <=> dTDP-4-dehydro-beta-L-rhamnose + NADPH + H+ (R02777, EC 1.1.1.133). Catalysed by dTDP-4-dehydrorhamnose reductase: rfbD (B1L02_14525).

UDP-ManNAcA biosynthesis, UDP-GlcNAc => UDP-ManNAcA (module M01014, complete in this genome)
(1) UDP-N-acetyl-alpha-D-glucosamine <=> UDP-N-acetyl-D-mannosamine (R00420, EC 5.1.3.14). Catalysed by UDP-N-acetylglucosamine 2-epimerase (non-hydrolysing): B1L02_14550.
(2) UDP-N-acetyl-D-mannosamine => UDP-N-acetyl-D-mannosaminouronate. UDP-N-acetyl-D-mannosamine + 2 NAD+ + H2O <=> UDP-N-acetyl-D-mannosaminouronate + 2 NADH + 2 H+ (R03317, EC 1.1.1.336). Catalysed by UDP-N-acetyl-D-mannosaminuronic acid dehydrogenase: B1L02_14545.

ADP-LDmanHep biosynthesis, sedoheptulose-7P => ADP-LDmanHep (module M00064, partly present)
(1) Sedoheptulose 7-phosphate <=> D-glycero-beta-D-manno-Heptose 7-phosphate (R05645, EC 5.3.1.28). Catalysed by D-sedoheptulose 7-phosphate isomerase: B1L02_02440, B1L02_10955.
(2) D-glycero-beta-D-manno-Heptose 7-phosphate => D-glycero-beta-D-manno-Heptose 1,7-bisphosphate. ATP + D-glycero-beta-D-manno-Heptose 7-phosphate <=> ADP + D-glycero-beta-D-manno-Heptose 1,7-bisphosphate (R05646, EC 2.7.1.167). Catalysed by D-beta-D-heptose 7-phosphate kinase / D-beta-D-heptose 1-phosphate adenosyltransferase: B1L02_02445.
(3) D-glycero-beta-D-manno-Heptose 1,7-bisphosphate => D-glycero-beta-D-manno-Heptose 1-phosphate. D-glycero-beta-D-manno-Heptose 1,7-bisphosphate + H2O <=> D-glycero-beta-D-manno-Heptose 1-phosphate + Orthophosphate (R05647, EC 3.1.3.82). Catalysed by D-glycero-D-manno-heptose 1,7-bisphosphate phosphatase: B1L02_02460.
(4) D-glycero-beta-D-manno-Heptose 1-phosphate => ADP-D-glycero-beta-D-manno-heptose. ATP + D-glycero-beta-D-manno-Heptose 1-phosphate <=> Diphosphate + ADP-D-glycero-beta-D-manno-heptose (R05644, EC 2.7.7.70). Catalysed by D-beta-D-heptose 7-phosphate kinase / D-beta-D-heptose 1-phosphate adenosyltransferase: B1L02_02445.
(5) ADP-D-glycero-beta-D-manno-heptose => ADP-L-glycero-beta-D-manno-heptose. Reaction R05176. No gene is listed for this step.

GDP-DDmanHep biosynthesis, sedoheptulose-7P => GDP-DDmanHep (module M01028, partly present)
(1) Sedoheptulose 7-phosphate <=> D-glycero-alpha-D-manno-Heptose 7-phosphate (R09769, EC 5.3.1.28). Catalysed by D-sedoheptulose 7-phosphate isomerase: B1L02_02440, B1L02_10955.
(2) D-glycero-alpha-D-manno-Heptose 7-phosphate => D-glycero-alpha-D-manno-Heptose 1,7-bisphosphate. Reaction R09770. No gene is listed for this step.
(3) D-glycero-alpha-D-manno-Heptose 1,7-bisphosphate => D-glycero-alpha-D-manno-Heptose 1-phosphate. D-glycero-alpha-D-manno-Heptose 1,7-bisphosphate + H2O <=> D-glycero-alpha-D-manno-Heptose 1-phosphate + Orthophosphate (R09771, EC 3.1.3.83). Catalysed by D-glycero-D-manno-heptose 1,7-bisphosphate phosphatase: B1L02_02460.
(4) D-glycero-alpha-D-manno-Heptose 1-phosphate => GDP-D-glycero-alpha-D-manno-heptose. Reaction R09772. No gene is listed for this step.

Further reactions
UDP-N-acetyl-alpha-D-glucosamine => UDP-2-acetamido-2,6-dideoxy-beta-L-arabino-hexos-4-ulose. UDP-N-acetyl-alpha-D-glucosamine <=> UDP-2-acetamido-2,6-dideoxy-beta-L-arabino-hexos-4-ulose + H2O (R09697, EC 4.2.1.115). Catalysed by UDP-N-acetylglucosamine 4,6-dehydratase: pseB (B1L02_10905).
UDP-N-acetyl-alpha-D-glucosamine => UDP-2-acetamido-4-dehydro-2,6-dideoxyglucose. UDP-N-acetyl-alpha-D-glucosamine <=> UDP-2-acetamido-4-dehydro-2,6-dideoxyglucose + H2O (R10266, EC 4.2.1.135). Catalysed by UDP-N-acetylglucosamine 4,6-dehydratase: B1L02_14420.
UDP-glucose => UDP-glucuronate. UDP-glucose + H2O + 2 NAD+ <=> UDP-glucuronate + 2 NADH + 2 H+ (R00286, EC 1.1.1.22). Catalysed by UDPglucose 6-dehydrogenase: B1L02_14575.
UDP-N-acetyl-D-galactosamine => UDP-N-acetyl-D-galactosaminuronic acid. UDP-N-acetyl-D-galactosamine + 2 NAD+ + H2O <=> UDP-N-acetyl-D-galactosaminuronic acid + 2 NADH + 2 H+ (R06894, EC 1.1.1.-). Catalysed by UDP-N-acetyl-D-glucosamine/UDP-N-acetyl-D-galactosamine dehydrogenase: B1L02_14605.
dTDP-4-amino-4,6-dideoxy-D-glucose => dTDP-4-acetamido-4,6-dideoxy-D-glucose. Acetyl-CoA + dTDP-4-amino-4,6-dideoxy-D-glucose <=> CoA + dTDP-4-acetamido-4,6-dideoxy-D-glucose (R10174, EC 2.3.1.209). Catalysed by dTDP-4-amino-4,6-dideoxy-D-glucose acyltransferase: B1L02_14685.
D-Mannose 1-phosphate <=> GDP-mannose. GTP + D-Mannose 1-phosphate <=> Diphosphate + GDP-mannose (R00885, EC 2.7.7.13). Catalysed by mannose-1-phosphate guanylyltransferase: B1L02_11040.
D-Glucose 1-phosphate <=> UDP-glucose. UTP + D-Glucose 1-phosphate <=> Diphosphate + UDP-glucose (R00289, EC 2.7.7.9). Catalysed by UTP--glucose-1-phosphate uridylyltransferase: galU (B1L02_14375).
N-Acetyl-alpha-D-glucosamine 1-phosphate => UDP-N-acetyl-alpha-D-glucosamine. UTP + N-Acetyl-alpha-D-glucosamine 1-phosphate <=> Diphosphate + UDP-N-acetyl-alpha-D-glucosamine (R00416, EC 2.7.7.23). Catalysed by bifunctional UDP-N-acetylglucosamine pyrophosphorylase / glucosamine-1-phosphate N-acetyltransferase: glmU (B1L02_18370).

Compounds on the reference map, across all species
UDP-glucose; UDP-N-acetyl-alpha-D-glucosamine; UDP-alpha-D-galactose; D-Fructose 6-phosphate; GDP-mannose; D-Glucose 1-phosphate; CMP-N-acetylneuraminate; UDP-glucuronate; UDP-N-acetyl-D-galactosamine; N-Acetylneuraminate; D-Mannose 6-phosphate; GDP-L-fucose; CDP-glucose; UDP-D-galacturonate; D-Mannose 1-phosphate; N-Acetyl-D-mannosamine; dTDP-4-dehydro-beta-L-rhamnose; dTDP-glucose; UDP-N-acetyl-D-mannosamine; CDP-4-dehydro-6-deoxy-D-glucose; GDP-4-dehydro-6-deoxy-D-mannose; CDP-abequose; UDP-L-iduronate; GDP-6-deoxy-D-talose; GDP-6-deoxy-D-mannose; dTDP-6-deoxy-beta-L-talose; dTDP-L-rhamnose; CDP-3,6-dideoxy-D-glucose; CDP-3,6-dideoxy-D-mannose; UDP-alpha-D-galactofuranose; dTDP-4-amino-4,6-dideoxy-D-glucose; CDP-4-dehydro-3,6-dideoxy-D-glucose; dTDP-4-amino-4,6-dideoxy-D-galactose; N-Acetyl-alpha-D-glucosamine 1-phosphate; UDP-N-acetyl-2-amino-2-deoxy-D-glucuronate; UDP-2-acetamido-4-dehydro-2,6-dideoxyglucose; UDP-2-acetamido-4-amino-2,4,6-trideoxy-alpha-D-glucose; dTDP-4-acetamido-4,6-dideoxy-D-glucose; UDP-N-acetyl-D-mannosaminouronate; dTDP-D-fucose; dTDP-4-oxo-6-deoxy-D-glucose; dTDP-3-oxo-6-deoxy-D-glucose; dTDP-3-amino-3,6-dideoxy-D-glucose; UDP-N-acetyl-D-galactosaminuronic acid; CDP-4-dehydro-3,6-dideoxy-D-glucose epimer; CDP-ascarylose; UDP-2,3-diacetamido-2,3-dideoxy-alpha-D-glucuronate; UDP-2,3-diacetamido-2,3-dideoxy-alpha-D-mannuronate; UDP-2-acetamido-2,6-dideoxy-beta-L-arabino-hexos-4-ulose; dTDP-3-amino-3,6-dideoxy-alpha-D-galactopyranose; dTDP-3-dehydro-6-deoxy-alpha-D-galactopyranose; UDP-4-amino-4,6-dideoxy-N-acetyl-beta-L-altrosamine; UDP-2,4-bis(acetamido)-2,4,6-trideoxy-beta-L-altropyranose; 2,4-Bis(acetamido)-2,4,6-trideoxy-beta-L-altropyranose; Pseudaminic acid; CMP-pseudaminic acid; dTDP-3-acetamido-3,6-dideoxy-alpha-D-galactopyranose; UDP-2-acetamido-3-amino-2,3-dideoxy-alpha-D-glucuronate; UDP-2-acetamido-2-deoxy-alpha-D-ribo-hex-3-uluronate; dTDP-4-acetamido-4,6-dideoxy-alpha-D-galactose; GDP-4-dehydro-3,6-dideoxy-alpha-D-mannose; GDP-beta-L-colitose; GDP-4-amino-4,6-dideoxy-alpha-D-mannose; GDP-4-acetamido-4,6-dideoxy-alpha-D-mannose; dTDP-alpha-D-fucofuranose; UDP-2-acetamido-2,6-dideoxy-beta-L-talose; UDP-2-acetamido-2,6-dideoxy-beta-L-lyxo-4-hexulose; UDP-N-acetyl-beta-L-fucosamine; UDP-2-acetamido-2-deoxy-alpha-D-galacturonamide; UDP-2,3-dideoxy-2-acetamido-3-acetamidino-alpha-D-mannuronic acid; UDP-2-acetamido-4-(D-alanylamino)-2,4,6-trideoxy-alpha-D-glucopyranose; UDP-2-acetamido-4-(D-alanylamino)-2,4,6-trideoxy-alpha-D-mannopyranose; 2-Acetamido-4-(D-alanylamino)-2,4,6-trideoxy-D-mannopyranose; 5-N-Acetyl-7-N-(D-alanyl)-legionaminic acid; CMP-5-N-acetyl-7-N-(D-alanyl)-legionaminic acid; UDP-2,4-diacetamido-2,4,6-trideoxy-beta-L-idose; UDP-2,4-diacetamido-2,4,6-trideoxy-beta-L-gulose; 2,4-Diacetamido-2,4,6-trideoxy-beta-L-gulose; 5,7-Diacetamido-3,5,7,9-tetradeoxy-L-glycero-D-galacto-non-2-ulosonic acid; CMP-5,7-diacetamido-3,5,7,9-tetradeoxy-L-glycero-D-galacto-non-2-ulosonic acid; dTDP-3-acetamido-3,6-dideoxy-alpha-D-glucose; UDP-2-acetamido-2,6-dideoxy-beta-L-mannose; UDP-2-acetamido-2,6-dideoxy-beta-L-glucose; UDP-2-acetamido-2,6-dideoxy-alpha-D-galactose; UDP-2-acetamido-2,6-dideoxy-alpha-D-glucose; UDP-2,6-dideoxy-2-acetamidino-beta-L-galactose; UDP-4-amino-4,6-dideoxy-N-acetyl-beta-L-idosamine; GDP-N-formyl-alpha-D-perosamine; UDP-2-acetamido-4-amino-2,4,6-trideoxy-D-galactose; UDP-2-acetamido-2-deoxy-L-altruronic acid

Modules complete in this genome
CMP-KDO biosynthesis, ribulose-5P => CMP-KDO (M00063)
dTDP-L-Rha biosynthesis, Glc-1P => dTDP-L-Rha (M00793)
UDP-ManNAc3NAcA biosynthesis, UDP-GlcNAc => UDP-ManNAc3NAcA (M01035)
UDP-ManNAcA biosynthesis, UDP-GlcNAc => UDP-ManNAcA (M01014)

Related pathways
Amino sugar and nucleotide sugar metabolism
